Pathway: Vancomycin resistance - Gordonia rubripertincta
KEGG pathway gru01502
Organism: Gordonia rubripertincta (Prokaryotes > Bacteria > Actinomycetota > Gordonia)
Derived from the reference map by orthology, which does not show that the pathway is active here.
Class: Human Diseases > Drug resistance: antimicrobial

Genes
  ddl (GCWB2_01480): D-alanine--D-alanine ligase [K01921; EC 6.3.2.4]
  alr (GCWB2_08435): Alanine racemase [K01775; EC 5.1.1.1]
  murF (GCWB2_01485): UDP-N-acetylmuramoyl-tripeptide--D-alanyl-D-alanine ligase [K01929; EC 6.3.2.10]
  mraY (GCWB2_15655): Phospho-N-acetylmuramoyl-pentapeptide-transferase [K01000; EC 2.7.8.13]
  murG (GCWB2_15640): UDP-N-acetylglucosamine--N-acetylmuramyl-(pentapeptide) pyrophosphoryl-undecaprenol N-acetylglucosamine transferase [K02563; EC 2.4.1.227]
  GCWB2_12565: D-alanyl-D-alanine carboxypeptidase [K07260; EC 3.4.17.14]
